Organism: Marchantia polymorpha
Source: MapMan bin assignment (PLAZA 5.0)

SP family (19):
Mapoly0001s0269 Mapoly0002s0113 Mapoly0002s0114 Mapoly0014s0187 Mapoly0019s0129 Mapoly0026s0055 Mapoly0027s0088 Mapoly0029s0046 Mapoly0041s0012 Mapoly0049s0097 Mapoly0050s0068 Mapoly0053s0032 Mapoly0053s0102 Mapoly0056s0009 Mapoly0064s0005 Mapoly0067s0030 Mapoly0093s0083 Mapoly0103s0025 Mapoly0175s0014

Nitrate transporter (18):
Mapoly0020s0040, Mapoly0020s0046, Mapoly0068s0077, Mapoly0131s0030, Mapoly0217s0002, Mapoly0404s0001, Mapoly0020s0037, Mapoly1022s0001, Mapoly0020s0050, Mapoly0020s0044, Mapoly0020s0043, Mapoly0020s0045, Mapoly0020s0041, Mapoly1563s0001, Mapoly0020s0038, Mapoly0217s0004, Mapoly0054s0098, Mapoly0127s0009

N-acetylglucosamine transporter (1):
Mapoly0086s0058

Organic anion transporter (1):
Mapoly0041s0080

Iron-regulated metal cation transporter (2):
Mapoly0001s0146 Mapoly0049s0027

ATP:ADP antiporter (1):
Mapoly0016s0067

Molybdate anion transporter (2):
Mapoly0037s0043, Mapoly0138s0039

Anion transporter (10):
Mapoly0002s0273 Mapoly0006s0134 Mapoly0021s0104 Mapoly0035s0126 Mapoly0104s0041 Mapoly0116s0043 Mapoly0116s0044 Mapoly0168s0027 Mapoly0206s0007 Mapoly0674s0001

Transporter (5):
Mapoly0039s0035 Mapoly0049s0066 Mapoly0049s0070 Mapoly0064s0117 Mapoly0077s0007

DHA-1 family (5):
Mapoly0028s0012, Mapoly0109s0035, Mapoly0150s0019, Mapoly0119s0050, Mapoly0094s0020

OCT family (3):
Mapoly0079s0017, Mapoly0081s0019, Mapoly0084s0014

Sugar transporter (2):
Mapoly0037s0109, Mapoly0009s0099

Small transporter (2):
Mapoly0094s0073 Mapoly0029s0011

Phosphate transporter (7):
Mapoly0080s0076, Mapoly0129s0007, Mapoly0195s0005, Mapoly0195s0006, Mapoly0195s0007, Mapoly0195s0008, Mapoly0773s0001

Phosphate transporter (4):
Mapoly0065s0008, Mapoly0037s0126, Mapoly0045s0073, Mapoly0135s0018

Organic phosphate/glycerol-3-phosphate permease (1):
Mapoly0049s0055

Anion transporter (43):
Mapoly0001s0496, Mapoly0004s0040, Mapoly0004s0289, Mapoly0004s0290, Mapoly0004s0291, Mapoly0004s0292, Mapoly0006s0213, Mapoly0013s0160, Mapoly0013s0195, Mapoly0016s0045, Mapoly0018s0009, Mapoly0022s0184, Mapoly0022s0185, Mapoly0027s0133, Mapoly0027s0134, Mapoly0027s0136, Mapoly0031s0118, Mapoly0034s0039, Mapoly0044s0033, Mapoly0049s0061, Mapoly0050s0082, Mapoly0050s0100, Mapoly0052s0077, Mapoly0052s0081, Mapoly0054s0030,
Mapoly0054s0089, Mapoly0063s0008, Mapoly0072s0060, Mapoly0079s0045, Mapoly0085s0038, Mapoly0085s0065, Mapoly0085s0105, Mapoly0095s0031, Mapoly0095s0033, Mapoly0095s0064, Mapoly0099s0055, Mapoly0105s0062, Mapoly0142s0016, Mapoly0142s0019, Mapoly0185s0025, Mapoly0185s0027, Mapoly0204s0004, Mapoly0231s0001

MapMan bin: Solute transport > carrier-mediated transport > MFS superfamily
Identifier: 24.2.2
Parent bin: Solute transport > carrier-mediated transport
Child terms with annotated genes: Solute transport > carrier-mediated transport > MFS superfamily > SP family (19); Solute transport > carrier-mediated transport > MFS superfamily > nitrate transporter (NRT2) (18); Solute transport > carrier-mediated transport > MFS superfamily > N-acetylglucosamine transporter (NGT) (1); Solute transport > carrier-mediated transport > MFS superfamily > organic anion transporter (OATP) (1); Solute transport > carrier-mediated transport > MFS superfamily > iron-regulated metal cation transporter (FPN) (2); Solute transport > carrier-mediated transport > MFS superfamily > ATP:ADP antiporter (NTT) (1); Solute transport > carrier-mediated transport > MFS superfamily > molybdate anion transporter (MOT2) (2); Solute transport > carrier-mediated transport > MFS superfamily > anion transporter (Fabaceae-N70) (10); Solute transport > carrier-mediated transport > MFS superfamily > solute transporter (UNE2) (5); Solute transport > carrier-mediated transport > MFS superfamily > DHA-1 family (5); Solute transport > carrier-mediated transport > MFS superfamily > OCT family (3); Solute transport > carrier-mediated transport > MFS superfamily > sugar transporter (SUT/SUC) (2); Solute transport > carrier-mediated transport > MFS superfamily > small solute transporter (BT1) (2); Solute transport > carrier-mediated transport > MFS superfamily > phosphate transporter (PHT1) (7); Solute transport > carrier-mediated transport > MFS superfamily > phosphate transporter (PHT4) (4); Solute transport > carrier-mediated transport > MFS superfamily > organic phosphate/glycerol-3-phosphate permease (G3P) (1); Solute transport > carrier-mediated transport > MFS superfamily > anion transporter (NRT1/PTR) (43)
